Pathway: Butanoate metabolism - Thiothrix litoralis
KEGG pathway tlo00650
Organism: Thiothrix litoralis (Prokaryotes > Bacteria > other Gammaproteobacteria > Thiothrix)
Genes are placed on KEGG's reference pathway by orthology. The organism may not use every step.
Class: Metabolism > Carbohydrate metabolism

## Reactions
Acetyl-CoA <=> Acetoacetyl-CoA. 2 Acetyl-CoA <=> CoA + Acetoacetyl-CoA (R00238, EC 2.3.1.9). Catalysed by acetyl-CoA C-acetyltransferase: J9253_12445.
Succinate semialdehyde => Succinate. Succinate semialdehyde + NAD+ + H2O <=> Succinate + NADH + H+ (R00713, EC 1.2.1.16). Catalysed by succinate-semialdehyde dehydrogenase / glutarate-semialdehyde dehydrogenase: J9253_11105.
Succinate semialdehyde => Succinate. Succinate semialdehyde + NADP+ + H2O <=> Succinate + NADPH + H+ (R00714, EC 1.2.1.16, 1.2.1.79). Catalysed by succinate-semialdehyde dehydrogenase / glutarate-semialdehyde dehydrogenase: J9253_11105.
Succinate <=> Fumarate. Quinone + Succinate <=> Hydroquinone + Fumarate (R02164, EC 1.3.5.1). Catalysed by succinate dehydrogenase flavoprotein subunit: J9253_08025; succinate dehydrogenase iron-sulfur subunit: J9253_08030; succinate dehydrogenase cytochrome b subunit: sdhC (J9253_08015); succinate dehydrogenase membrane anchor subunit: sdhD (J9253_08020).
Pyruvate => (S)-2-Acetolactate. (S)-2-Acetolactate + CO2 <=> 2 Pyruvate (R00226, EC 2.2.1.6). Catalysed by acetolactate synthase I/II/III large subunit: ilvB (J9253_03975), J9253_10865; acetolactate synthase I/III small subunit: ilvN (J9253_03980).
Pyruvate => Acetyl-CoA. 2 Reduced ferredoxin + Acetyl-CoA + CO2 + 2 H+ <=> 2 Oxidized ferredoxin + Pyruvate + CoA (R01196, EC 1.2.7.1). Catalysed by pyruvate ferredoxin oxidoreductase alpha subunit: porA (J9253_04670); pyruvate ferredoxin oxidoreductase beta subunit: J9253_04665; pyruvate ferredoxin oxidoreductase gamma subunit: J9253_04675.
(S)-3-Hydroxybutanoyl-CoA <=> Acetoacetyl-CoA. (S)-3-Hydroxybutanoyl-CoA + NAD+ <=> Acetoacetyl-CoA + NADH + H+ (R01975, EC 1.1.1.35). Catalysed by 3-hydroxyacyl-CoA dehydrogenase: J9253_13380.
(R)-3-Hydroxybutanoyl-CoA <=> Acetoacetyl-CoA. (R)-3-Hydroxybutanoyl-CoA + NADP+ <=> Acetoacetyl-CoA + NADPH + H+ (R01977, EC 1.1.1.36). Catalysed by acetoacetyl-CoA reductase: phbB (J9253_12450).
(R)-3-Hydroxybutanoyl-CoA <=> Poly-beta-hydroxybutyrate. n (R)-3-Hydroxybutanoyl-CoA <=> Poly-beta-hydroxybutyrate + n CoA (R04254, EC 2.3.1.304). Catalysed by poly[(R)-3-hydroxyalkanoate] polymerase subunit PhaC: phaC (J9253_02610), phaC (J9253_04795), J9253_12435; poly[(R)-3-hydroxyalkanoate] polymerase subunit PhaE: phaE (J9253_12440).

## Compounds on the reference map, across all species
Pyruvate; Acetyl-CoA; L-Glutamate; 2-Oxoglutarate; Succinate; Succinyl-CoA; Fumarate; Methanol; Butanoyl-CoA; Acetoacetate; Acetone; Succinate semialdehyde; Butanoic acid; Acetoacetyl-CoA; 4-Aminobutanoate; (S)-3-Hydroxy-3-methylglutaryl-CoA; (R)-Malate; Diacetyl; (R)-Acetoin; Crotonoyl-CoA; 4-Hydroxybutanoic acid; (R)-3-Hydroxybutanoate; (S)-3-Hydroxybutanoyl-CoA; Maleic acid; Butanal; (S)-Acetoin; Propan-2-ol; Vinylacetyl-CoA; Glutaconyl-1-CoA; Butanoylphosphate; 2-Hydroxyglutarate; (R,R)-Butane-2,3-diol; (S,S)-Butane-2,3-diol; 2-Hydroxyglutaryl-CoA; (R)-3-Hydroxybutanoyl-CoA; (R)-3-((R)-3-Hydroxybutanoyloxy)butanoate; (S)-2-Acetolactate; 1-Butanol; Poly-beta-hydroxybutyrate; 3-Butynoate; 3-Butyn-1-al; 3-Butyn-1-ol; 4-Hydroxybutyryl-CoA; Methyl acetate; meso-2,3-Butanediol; Propane; Butane

## Related pathways
Glycolysis / Gluconeogenesis; Citrate cycle (TCA cycle); Alanine, aspartate and glutamate metabolism; Arginine and proline metabolism; Pyruvate metabolism; Vitamin B6 metabolism
